Peptidoglycan biosynthesis - Melittangium boletus
KEGG pathway mbd00550
Organism: Melittangium boletus (Prokaryotes > Bacteria > Myxococcota > Melittangium)
Derived from the reference map by orthology, which does not show that the pathway is active here.
Only part of this genome's gene assignments is listed here.
Class: Metabolism > Glycan biosynthesis and metabolism

Peptidoglycan is a macromolecule made of long aminosugar strands cross-linked by short peptides. It forms the cell wall in bacteria surrounding the cytoplasmic membrane. The glycan strands are typically comprised of repeating N-acetylglucosamine (GlcNAc) and N-acetylmuramic acid (MurNAc) disaccharides. Each MurNAc is linked to a peptide of three to five amino acid residues. Disaccharide subunits are first assembled on the cytoplasmic side of the bacterial membrane on a polyisoprenoid anchor (lipid I and II). Polymerization of disaccharide subunits by transglycosylases and cross-linking of glycan strands by transpeptidases occur on the other side of the membrane. Bacterial cell wall biosynthesis inhibitors form a major class of antibiotics.

## Reactions
UDP-N-acetyl-alpha-D-glucosamine => UDP-N-acetyl-3-(1-carboxyvinyl)-D-glucosamine. Phosphoenolpyruvate + UDP-N-acetyl-alpha-D-glucosamine <=> UDP-N-acetyl-3-(1-carboxyvinyl)-D-glucosamine + Orthophosphate (R00660, EC 2.5.1.7). Catalysed by UDP-N-acetylglucosamine 1-carboxyvinyltransferase: MEBOL_005866.
UDP-N-acetyl-3-(1-carboxyvinyl)-D-glucosamine => UDP-N-acetylmuramate. UDP-N-acetylmuramate + NAD+ <=> UDP-N-acetyl-3-(1-carboxyvinyl)-D-glucosamine + NADH + H+ (R03191, EC 1.3.1.98). Catalysed by UDP-N-acetylmuramate dehydrogenase: MEBOL_001263.
UDP-N-acetylmuramate => UDP-N-acetylmuramoyl-L-alanine. ATP + UDP-N-acetylmuramate + L-Alanine <=> ADP + Orthophosphate + UDP-N-acetylmuramoyl-L-alanine (R03193, EC 6.3.2.8). Catalysed by UDP-N-acetylmuramate--alanine ligase: MEBOL_001264.
UDP-N-acetylmuramoyl-L-alanine => UDP-N-acetylmuramoyl-L-alanyl-D-glutamate. ATP + UDP-N-acetylmuramoyl-L-alanine + D-Glutamate <=> ADP + Orthophosphate + UDP-N-acetylmuramoyl-L-alanyl-D-glutamate (R02783, EC 6.3.2.9). Catalysed by UDP-N-acetylmuramoylalanine--D-glutamate ligase: MEBOL_001267.
UDP-N-acetylmuramoyl-L-alanyl-gamma-D-glutamyl-L-lysine + D-Alanyl-D-alanine => UDPMurNAc(oyl-L-Ala-D-gamma-Glu-L-Lys-D-Ala-D-Ala). ATP + UDP-N-acetylmuramoyl-L-alanyl-gamma-D-glutamyl-L-lysine + D-Alanyl-D-alanine <=> ADP + Orthophosphate + UDPMurNAc(oyl-L-Ala-D-gamma-Glu-L-Lys-D-Ala-D-Ala) (R04573, EC 6.3.2.10). Catalysed by UDP-N-acetylmuramoyl-tripeptide--D-alanyl-D-alanine ligase: MEBOL_001269.
UDPMurNAc(oyl-L-Ala-D-gamma-Glu-L-Lys-D-Ala-D-Ala) + di-trans,poly-cis-Undecaprenyl phosphate => MurAc(oyl-L-Ala-D-gamma-Glu-L-Lys-D-Ala-D-Ala)-diphospho-undecaprenol. UDPMurNAc(oyl-L-Ala-D-gamma-Glu-L-Lys-D-Ala-D-Ala) + di-trans,poly-cis-Undecaprenyl phosphate <=> UMP + MurAc(oyl-L-Ala-D-gamma-Glu-L-Lys-D-Ala-D-Ala)-diphospho-undecaprenol (R05629, EC 2.7.8.13). Catalysed by phospho-N-acetylmuramoyl-pentapeptide-transferase: MEBOL_001268.
MurAc(oyl-L-Ala-D-gamma-Glu-L-Lys-D-Ala-D-Ala)-diphospho-undecaprenol => Undecaprenyl-diphospho-N-acetylmuramoyl-(N-acetylglucosamine)-L-alanyl-gamma-D-glutamyl-L-lysyl-D-alanyl-D-alanine. MurAc(oyl-L-Ala-D-gamma-Glu-L-Lys-D-Ala-D-Ala)-diphospho-undecaprenol + UDP-N-acetyl-alpha-D-glucosamine <=> Undecaprenyl-diphospho-N-acetylmuramoyl-(N-acetylglucosamine)-L-alanyl-gamma-D-glutamyl-L-lysyl-D-alanyl-D-alanine + UDP (R05662, EC 2.4.1.227). Catalysed by UDP-N-acetylglucosamine--N-acetylmuramyl-(pentapeptide) pyrophosphoryl-undecaprenol N-acetylglucosamine transferase: MEBOL_001265.
UDP-N-acetylmuramoyl-L-alanyl-D-glutamate => UDP-N-acetylmuramoyl-L-alanyl-gamma-D-glutamyl-meso-2,6-diaminopimelate. ATP + UDP-N-acetylmuramoyl-L-alanyl-D-glutamate + meso-2,6-Diaminoheptanedioate <=> ADP + Orthophosphate + UDP-N-acetylmuramoyl-L-alanyl-gamma-D-glutamyl-meso-2,6-diaminopimelate (R02788, EC 6.3.2.13). Catalysed by UDP-N-acetylmuramoyl-L-alanyl-D-glutamate--2,6-diaminopimelate ligase: MEBOL_001270.
UDP-N-acetylmuramoyl-L-alanyl-gamma-D-glutamyl-meso-2,6-diaminopimelate + D-Alanyl-D-alanine => UDP-N-acetylmuramoyl-L-alanyl-D-glutamyl-6-carboxy-L-lysyl-D-alanyl-D-alanine. ATP + UDP-N-acetylmuramoyl-L-alanyl-gamma-D-glutamyl-meso-2,6-diaminopimelate + D-Alanyl-D-alanine <=> ADP + Orthophosphate + UDP-N-acetylmuramoyl-L-alanyl-D-glutamyl-6-carboxy-L-lysyl-D-alanyl-D-alanine (R04617, EC 6.3.2.10). Catalysed by UDP-N-acetylmuramoyl-tripeptide--D-alanyl-D-alanine ligase: MEBOL_001269.
UDP-N-acetylmuramoyl-L-alanyl-D-glutamyl-6-carboxy-L-lysyl-D-alanyl-D-alanine + di-trans,poly-cis-Undecaprenyl phosphate => Undecaprenyl-diphospho-N-acetylmuramoyl-L-alanyl-D-glutamyl-meso-2,6-diaminopimeloyl-D-alanyl-D-alanine. UDP-N-acetylmuramoyl-L-alanyl-D-glutamyl-6-carboxy-L-lysyl-D-alanyl-D-alanine + di-trans,poly-cis-Undecaprenyl phosphate <=> UMP + Undecaprenyl-diphospho-N-acetylmuramoyl-L-alanyl-D-glutamyl-meso-2,6-diaminopimeloyl-D-alanyl-D-alanine (R05630, EC 2.7.8.13). Catalysed by phospho-N-acetylmuramoyl-pentapeptide-transferase: MEBOL_001268.
Undecaprenyl-diphospho-N-acetylmuramoyl-L-alanyl-D-glutamyl-meso-2,6-diaminopimeloyl-D-alanyl-D-alanine => Undecaprenyl-diphospho-N-acetylmuramoyl-(N-acetylglucosamine)-L-alanyl-D-glutamyl-meso-2,6-diaminopimeloyl-D-alanyl-D-alanine. Undecaprenyl-diphospho-N-acetylmuramoyl-L-alanyl-D-glutamyl-meso-2,6-diaminopimeloyl-D-alanyl-D-alanine + UDP-N-acetyl-alpha-D-glucosamine <=> Undecaprenyl-diphospho-N-acetylmuramoyl-(N-acetylglucosamine)-L-alanyl-D-glutamyl-meso-2,6-diaminopimeloyl-D-alanyl-D-alanine + UDP (R05032, EC 2.4.1.227). Catalysed by UDP-N-acetylglucosamine--N-acetylmuramyl-(pentapeptide) pyrophosphoryl-undecaprenol N-acetylglucosamine transferase: MEBOL_001265.
UDP-N-acetyl-3-(1-carboxyvinyl)-D-glucosamine => UDP-N-acetylmuramate. UDP-N-acetylmuramate + NADP+ <=> UDP-N-acetyl-3-(1-carboxyvinyl)-D-glucosamine + NADPH + H+ (R03192, EC 1.3.1.98). Catalysed by UDP-N-acetylmuramate dehydrogenase: MEBOL_001263.
D-Alanine <=> D-Alanyl-D-alanine. ATP + 2 D-Alanine <=> ADP + Orthophosphate + D-Alanyl-D-alanine (R01150, EC 6.3.2.4). Catalysed by D-alanine-D-alanine ligase: MEBOL_001262, MEBOL_001387, MEBOL_001640, MEBOL_002444, MEBOL_004626.
trans,trans-Farnesyl diphosphate => di-trans,poly-cis-Undecaprenyl diphosphate. trans,trans-Farnesyl diphosphate + 8 Isopentenyl diphosphate <=> di-trans,poly-cis-Undecaprenyl diphosphate + 8 Diphosphate (R06447, EC 2.5.1.31). Catalysed by undecaprenyl diphosphate synthase: MEBOL_000764.
di-trans,poly-cis-Undecaprenyl diphosphate => di-trans,poly-cis-Undecaprenyl phosphate. di-trans,poly-cis-Undecaprenyl diphosphate + H2O <=> di-trans,poly-cis-Undecaprenyl phosphate + Orthophosphate (R05627, EC 3.6.1.27). Catalysed by undecaprenyl-diphosphatase: MEBOL_002250; undecaprenyl-diphosphatase: MEBOL_004081.

## Other genes on the map
MEBOL_001271: hypothetical protein [K03587; EC 3.4.16.4]
MEBOL_001266: stage V sporulation protein E [K03588; EC 2.4.99.28]
MEBOL_006283: peptidoglycan transglycosylase [K03814; EC 2.4.99.28]
MEBOL_006064: cell division protein FtsI [K05364]
MEBOL_001604: multimodular transpeptidase-transglycosylase [K05366; EC 2.4.99.28, 3.4.16.4]
MEBOL_005548: penicillin-binding protein [K05366; EC 2.4.99.28, 3.4.16.4]
MEBOL_005272: penicillin-binding protein 1C [K05367; EC 2.4.99.28]
MEBOL_000586: hypothetical protein [K05515; EC 3.4.16.4]
MEBOL_000585: rod shape-determining protein RodA [K05837; EC 2.4.99.28]
MEBOL_004512: D-alanyl-D-alanine carboxypeptidase [K07259; EC 3.4.16.4, 3.4.21.-]
MEBOL_007707: D-alanyl-D-alanine carboxypeptidase [K07259; EC 3.4.16.4, 3.4.21.-]
